EMBL GEMs Streptomyces prasinopilosus NRRL B 2711: Cell Envelope Biosynthesis
Organism: Streptomyces prasinopilosus NRRL B 2711
111 reactions and 46 genes.
The model file names no subsystems; reactions are grouped by the subsystem or pathway that their identifiers have in BiGG, VMH, KEGG or MetaCyc, so a group may be only a fragment of its pathway.

- Acetoacetyl-ACP + H+ + NADPH <=> (3R)-3-Hydroxyacyl-[acyl-carrier protein] + NADP+ in the cytosol. 3-oxoacyl-[acyl-carrier-protein] reductase (n-C4:0) (EC 1.1.1.100), encoded by WP_055571854.1 or WP_055574141.1 or WP_055574900.1 or WP_055693467.1.
- (3R)-3-Hydroxyacyl-[acyl-carrier protein] => But-2-enoyl-[acyl-carrier protein] + H2O in the cytosol. 3-hydroxyacyl-[acyl-carrier-protein] dehydratase (n-C4:0) (EC 4.2.1.58), no gene assigned.
- But-2-enoyl-[acyl-carrier protein] + H+ + NADPH => Butyryl-ACP (n-C4:0ACP) + NADP+ in the cytosol. Enoyl-[acyl-carrier-protein] reductase (NADPH) (n-C4:0) (EC 2.3.1.86), no gene assigned.
- Butyryl-ACP (n-C4:0ACP) + H+ + Malonyl-[acyl-carrier protein] => 3-Oxohexanoyl-[acyl-carrier protein] + Acyl carrier protein + CO2 in the cytosol. 3-oxoacyl-[acyl-carrier-protein] synthase (n-C6:0) (EC 2.3.1.86), encoded by WP_055572731.1 or WP_055573186.1 or WP_055693226.1 or WP_055696316.1.
- 3-Oxohexanoyl-[acyl-carrier protein] + H+ + NADPH <=> (R)-3-Hydroxyhexanoyl-[acyl-carrier protein] + NADP+ in the cytosol. 3-oxoacyl-[acyl-carrier-protein] reductase (n-C6:0) (EC 2.3.1.86), encoded by WP_055571854.1 or WP_055574141.1 or WP_055574900.1 or WP_055693467.1.
- (R)-3-Hydroxyhexanoyl-[acyl-carrier protein] => H2O + Trans-Hex-2-enoyl-[acyl-carrier protein] in the cytosol. 3-hydroxyacyl-[acyl-carrier-protein] dehydratase (n-C6:0) (EC 4.2.1.59), no gene assigned.
- H+ + NADPH + Trans-Hex-2-enoyl-[acyl-carrier protein] => Hexanoyl-ACP (n-C6:0ACP) + NADP+ in the cytosol. Enoyl-[acyl-carrier-protein] reductase (NADPH) (n-C6:0) (EC 2.3.1.86), no gene assigned.
- H+ + Hexanoyl-ACP (n-C6:0ACP) + Malonyl-[acyl-carrier protein] => 3-Oxooctanoyl-[acyl-carrier protein] + Acyl carrier protein + CO2 in the cytosol. 3-oxoacyl-[acyl-carrier-protein] synthase (n-C8:0) (EC 2.3.1.86), encoded by WP_055572731.1 or WP_055573186.1 or WP_055693226.1 or WP_055696316.1.
- 3-Oxooctanoyl-[acyl-carrier protein] + H+ + NADPH <=> (R)-3-Hydroxyoctanoyl-[acyl-carrier protein] + NADP+ in the cytosol. 3-oxoacyl-[acyl-carrier-protein] reductase (n-C8:0) (EC 2.3.1.86), encoded by WP_055571854.1 or WP_055574141.1 or WP_055574900.1 or WP_055693467.1.
- Acyl carrier protein + ATP + Tetradecanoate (n-C14:0) => AMP + Myristoyl-ACP (n-C14:0ACP) + Diphosphate in the cytosol. Acyl-[acyl-carrier-protein] synthetase (n-C14:0) (EC 6.2.1.20), encoded by WP_055574594.1 or WP_055694221.1 or (WP_055573192.1 and WP_055574594.1).
- H+ + Malonyl-[acyl-carrier protein] + Myristoyl-ACP (n-C14:0ACP) => 3-Oxohexadecanoyl-[acyl-carrier protein] + Acyl carrier protein + CO2 in the cytosol. 3-oxoacyl-[acyl-carrier-protein] synthase (n-C16:0) (EC 2.3.1.86), encoded by WP_055572731.1 or WP_055573186.1 or WP_055693226.1 or WP_055696316.1.
- 3-Oxohexadecanoyl-[acyl-carrier protein] + H+ + NADPH <=> R-3-hydroxypalmitoyl-[acyl-carrier protein] + NADP+ in the cytosol. 3-oxoacyl-[acyl-carrier-protein] reductase (n-C16:0) (EC 2.3.1.86), encoded by WP_055571854.1 or WP_055574141.1 or WP_055574900.1 or WP_055693467.1.
- R-3-hydroxypalmitoyl-[acyl-carrier protein] => H2O + Trans-Hexadec-2-enoyl-[acyl-carrier protein] in the cytosol. 3-hydroxyacyl-[acyl-carrier-protein] dehydratase (n-C16:0) (EC 4.2.1.59), no gene assigned.
- H+ + NADH + Trans-Hexadec-2-enoyl-[acyl-carrier protein] => NAD+ + Palmitoyl-ACP (n-C16:0ACP) in the cytosol. Enoyl-[acyl-carrier-protein] reductase (NADH) (n-C16:0) (EC 1.3.1.9), no gene assigned.
- H+ + Malonyl-[acyl-carrier protein] + Palmitoyl-ACP (n-C16:0ACP) => 3-Oxooctadecanoyl-[acyl-carrier protein] + Acyl carrier protein + CO2 in the cytosol. 3-oxoacyl-[acyl-carrier-protein] synthase (n-C18:0) (EC 2.3.1.41), encoded by WP_055572731.1 or WP_055573186.1 or WP_055693226.1 or WP_055696316.1.
- 3-Oxooctadecanoyl-[acyl-carrier protein] + H+ + NADPH <=> (R)-3-Hydroxyoctadecanoyl-[acyl-carrier protein] + NADP+ in the cytosol. 3-oxoacyl-[acyl-carrier-protein] reductase (n-C18:0) (EC 1.1.1.100), encoded by WP_055571854.1 or WP_055574141.1 or WP_055574900.1 or WP_055693467.1.
- (R)-3-Hydroxyoctadecanoyl-[acyl-carrier protein] => H2O + Trans-octadec-2-enoyl-[acyl-carrier protein] in the cytosol. 3-hydroxyacyl-[acyl-carrier-protein] dehydratase (n-C18:0) (EC 4.2.1.61), no gene assigned.
- H+ + NADH + Trans-octadec-2-enoyl-[acyl-carrier protein] => NAD+ + Octadecanoyl-ACP (n-C18:0ACP) in the cytosol. Enoyl-[acyl-carrier-protein] reductase (NADH) (n-C18:0) (EC 1.3.1.9), no gene assigned.
- Acyl carrier protein + ATP + Tetradecenoate (n-C14:1) => AMP + Diphosphate + Cis-tetradec-7-enoyl-[acyl-carrier protein] (n-C14:1) in the cytosol. Acyl-[acyl-carrier-protein] synthetase  (n-C14:1) (EC 6.2.1.20), encoded by WP_055574594.1 or WP_055694221.1 or (WP_055573192.1 and WP_055574594.1).
- H+ + Malonyl-[acyl-carrier protein] + Cis-tetradec-7-enoyl-[acyl-carrier protein] (n-C14:1) => 3-oxo-cis-palm-9-eoyl-[acyl-carrier protein] + Acyl carrier protein + CO2 in the cytosol. 3-oxoacyl-[acyl-carrier-protein] synthase (n-C16:1) (EC 2.3.1.41), encoded by WP_055573186.1 or WP_055693226.1 or WP_055696316.1.
- 3-oxo-cis-palm-9-eoyl-[acyl-carrier protein] + H+ + NADPH => (R)-3-hydroxy-cis-palm-9-eoyl-[acyl-carrier protein] + NADP+ in the cytosol. 3-oxoacyl-[acyl-carrier-protein] reductase (n-C16:1) (EC 1.1.1.100), encoded by WP_055571854.1 or WP_055574141.1 or WP_055574900.1 or WP_055693467.1.
- (R)-3-hydroxy-cis-palm-9-eoyl-[acyl-carrier protein] => H2O + Trans-3-cis-9-palmitoleoyl-[acyl-carrier protein] in the cytosol. 3-hydroxyacyl-[acyl-carrier-protein] dehydratase (n-C16:1) (EC 4.2.1.61), no gene assigned.
- H+ + NADH + Trans-3-cis-9-palmitoleoyl-[acyl-carrier protein] => Cis-hexadec-9-enoyl-[acyl-carrier protein] (n-C16:1) + NAD+ in the cytosol. Enoyl-[acyl-carrier-protein] reductase (NADH) (n-C16:1) (EC 1.3.1.9), no gene assigned.
- H+ + Cis-hexadec-9-enoyl-[acyl-carrier protein] (n-C16:1) + Malonyl-[acyl-carrier protein] => 3-oxo-cis-vacc-11-enoyl-[acyl-carrier protein] + Acyl carrier protein + CO2 in the cytosol. 3-oxoacyl-[acyl-carrier-protein] synthase (n-C18:1) (EC 2.3.1.179), encoded by WP_055572731.1 or WP_055573186.1 or WP_055693226.1 or WP_055696316.1.
- 3-oxo-cis-vacc-11-enoyl-[acyl-carrier protein] + H+ + NADPH => (R)-3-hydroxy-cis-vacc-11-enoyl-[acyl-carrier protein] + NADP+ in the cytosol. 3-oxoacyl-[acyl-carrier-protein] reductase (n-C18:1) (EC 1.1.1.100), encoded by WP_055571854.1 or WP_055574141.1 or WP_055574900.1 or WP_055693467.1.
- (R)-3-hydroxy-cis-vacc-11-enoyl-[acyl-carrier protein] => H2O + Trans-3-cis-11-vacceoyl-[acyl-carrier protein] in the cytosol. 3-hydroxyacyl-[acyl-carrier-protein] dehydratase (n-C18:1) (EC 4.2.1.61), no gene assigned.
- H+ + NADH + Trans-3-cis-11-vacceoyl-[acyl-carrier protein] => NAD+ + Cis-octadec-11-enoyl-[acyl-carrier protein] (n-C18:1) in the cytosol. Enoyl-[acyl-carrier-protein] reductase (NADH) (n-C18:1) (EC 1.3.1.9), no gene assigned.
- Acyl carrier protein + ATP + Hexadecanoate (n-C16:0) => AMP + Palmitoyl-ACP (n-C16:0ACP) + Diphosphate in the cytosol. Acyl-[acyl-carrier-protein] synthetase  (n-C16:0) (EC 6.2.1.20), encoded by WP_055574594.1 or WP_055694221.1 or (WP_055573192.1 and WP_055574594.1).
- Acyl carrier protein + ATP + Hexadecenoate (n-C16:1) => AMP + Cis-hexadec-9-enoyl-[acyl-carrier protein] (n-C16:1) + Diphosphate in the cytosol. Acyl-[acyl-carrier-protein] synthetase  (n-C16:1), encoded by WP_055574594.1 or WP_055694221.1 or (WP_055573192.1 and WP_055574594.1).
- Acyl carrier protein + ATP + Dodecanoate (n-C12:0) => AMP + Dodecanoyl-ACP (n-C12:0ACP) + Diphosphate in the cytosol. Acyl-[acyl-carrier-protein] synthetase  (n-C12:0) (EC 6.2.1.), encoded by WP_055694221.1 or (WP_055573192.1 and WP_055574594.1).
- Dodecanoyl-ACP (n-C12:0ACP) + H+ + Malonyl-[acyl-carrier protein] => 3-Oxotetradecanoyl-[acyl-carrier protein] + Acyl carrier protein + CO2 in the cytosol. 3-oxoacyl-[acyl-carrier-protein] synthase (n-C14:0) (EC 2.3.1.86), encoded by WP_055572731.1 or WP_055573186.1 or WP_055693226.1 or WP_055696316.1.
- 3-Oxotetradecanoyl-[acyl-carrier protein] + H+ + NADPH <=> (R)-3-Hydroxytetradecanoyl-[acyl-carrier protein] + NADP+ in the cytosol. 3-oxoacyl-[acyl-carrier-protein] reductase (n-C14:0) (EC 2.3.1.86), encoded by WP_055571854.1 or WP_055574141.1 or WP_055574900.1 or WP_055693467.1.
- Acyl carrier protein + ATP + Decanoate (n-C10:0) => AMP + Decanoyl-ACP (n-C10:0ACP) + Diphosphate in the cytosol. Acyl-[acyl-carrier-protein] synthetase  (n-C10:0) (EC 6.2.1.20), encoded by WP_055694221.1 or (WP_055573192.1 and WP_055574594.1).
- Decanoyl-ACP (n-C10:0ACP) + H+ + Malonyl-[acyl-carrier protein] => 3-Oxododecanoyl-[acyl-carrier protein] + Acyl carrier protein + CO2 in the cytosol. 3-oxoacyl-[acyl-carrier-protein] synthase (n-C12:0) (EC 2.3.1.86), encoded by WP_055572731.1 or WP_055573186.1 or WP_055693226.1 or WP_055696316.1.
- 3-Oxododecanoyl-[acyl-carrier protein] + H+ + NADPH <=> (R)-3-Hydroxydodecanoyl-[acyl-carrier protein] + NADP+ in the cytosol. 3-oxoacyl-[acyl-carrier-protein] reductase (n-C12:0) (EC 2.3.1.86), encoded by WP_055571854.1 or WP_055574141.1 or WP_055574900.1 or WP_055693467.1.
- Acyl carrier protein + ATP + Octanoate (n-C8:0) => AMP + Octanoyl-ACP (n-C8:0ACP) + Diphosphate in the cytosol. Acyl-[acyl-carrier-protein] synthetase  (n-C8:0) (EC 6.2.1.), encoded by WP_055694221.1 or (WP_055573192.1 and WP_055574594.1).
- H+ + Malonyl-[acyl-carrier protein] + Octanoyl-ACP (n-C8:0ACP) => 3-Oxodecanoyl-[acyl-carrier protein] + Acyl carrier protein + CO2 in the cytosol. 3-oxoacyl-[acyl-carrier-protein] synthase (n-C10:0) (EC 2.3.1.86), encoded by WP_055572731.1 or WP_055573186.1 or WP_055693226.1 or WP_055696316.1.
- 3-Oxodecanoyl-[acyl-carrier protein] + H+ + NADPH <=> (R)-3-Hydroxydecanoyl-[acyl-carrier protein] + NADP+ in the cytosol. 3-oxoacyl-[acyl-carrier-protein] reductase (n-C10:0) (EC 2.3.1.86), encoded by WP_055571854.1 or WP_055574141.1 or WP_055574900.1 or WP_055693467.1.
- (R)-3-Hydroxydecanoyl-[acyl-carrier protein] => H2O + Trans-Dec-2-enoyl-[acyl-carrier protein] in the cytosol. 3-hydroxyacyl-[acyl-carrier-protein] dehydratase (n-C10:0) (EC 4.2.1.59), no gene assigned.
- Trans-Dec-2-enoyl-[acyl-carrier protein] <=> Cis-dec-3-enoyl-[acyl-carrier protein] (n-C10:1) in the cytosol. Trans-2-decenoyl-ACP isomerase, no gene assigned.
- Cis-dec-3-enoyl-[acyl-carrier protein] (n-C10:1) + H+ + Malonyl-[acyl-carrier protein] => 3-oxo-cis-dodec-5-enoyl-[acyl-carrier protein] + Acyl carrier protein + CO2 in the cytosol. 3-oxoacyl-[acyl-carrier-protein] synthase (n-C12:1) (EC 2.3.1.41), encoded by WP_055573186.1 or WP_055693226.1 or WP_055696316.1.
- 3-oxo-cis-dodec-5-enoyl-[acyl-carrier protein] + H+ + NADPH => (R)-3-hydroxy-cis-dodec-5-enoyl-[acyl-carrier protein] + NADP+ in the cytosol. 3-oxoacyl-[acyl-carrier-protein] reductase (n-C12:1) (EC 1.1.1.100), encoded by WP_055571854.1 or WP_055574141.1 or WP_055574900.1 or WP_055693467.1.
- (R)-3-hydroxy-cis-dodec-5-enoyl-[acyl-carrier protein] => H2O + Trans-3-cis-5-dodecenoyl-[acyl-carrier protein] in the cytosol. 3-hydroxyacyl-[acyl-carrier-protein] dehydratase (n-C12:1) (EC 4.2.1.61), no gene assigned.
- H+ + NADPH + Trans-3-cis-5-dodecenoyl-[acyl-carrier protein] => Cis-dodec-5-enoyl-[acyl-carrier protein] (n-C12:1) + NADP+ in the cytosol. Enoyl-[acyl-carrier-protein] reductase (NADPH) (n-C12:1) (EC 1.3.1.10), no gene assigned.
- Cis-dodec-5-enoyl-[acyl-carrier protein] (n-C12:1) + H+ + Malonyl-[acyl-carrier protein] => 3-oxo-cis-myristol-7-eoyl-[acyl-carrier protein] + Acyl carrier protein + CO2 in the cytosol. 3-oxoacyl-[acyl-carrier-protein] synthase (n-C14:1) (EC 2.3.1.41), encoded by WP_055573186.1 or WP_055693226.1 or WP_055696316.1.
- 3-oxo-cis-myristol-7-eoyl-[acyl-carrier protein] + H+ + NADPH => (R)-3-hydroxy-cis-myristol-7-eoyl-[acyl-carrier protein] + NADP+ in the cytosol. 3-oxoacyl-[acyl-carrier-protein] reductase (n-C14:1) (EC 1.1.1.100), encoded by WP_055571854.1 or WP_055574141.1 or WP_055574900.1 or WP_055693467.1.
- (R)-3-hydroxy-cis-myristol-7-eoyl-[acyl-carrier protein] => H2O + Trans-3-cis-7-myristoleoyl-[acyl-carrier protein] in the cytosol. 3-hydroxyacyl-[acyl-carrier-protein] dehydratase (n-C14:1) (EC 4.2.1.61), no gene assigned.
- H+ + NADH + Trans-3-cis-7-myristoleoyl-[acyl-carrier protein] => NAD+ + Cis-tetradec-7-enoyl-[acyl-carrier protein] (n-C14:1) in the cytosol. Enoyl-[acyl-carrier-protein] reductase (NADH) (n-C14:1) (EC 1.3.1.9), no gene assigned.
- 2 D-Alanine + ATP <=> ADP + D-Alanyl-D-alanine + H+ + Phosphate in the cytosol. D-alanine-D-alanine ligase (reversible) (EC 6.3.2.4), encoded by WP_055693255.1 or WP_055694088.1 or WP_055695193.1.
- D-Alanyl-D-alanine + ATP + UDP-N-acetylmuramoyl-L-alanyl-D-gamma-glutamyl-meso-2,6-diaminopimelate => ADP + H+ + Phosphate + UDP-N-acetylmuramoyl-L-alanyl-D-glutamyl-meso-2,6-diaminopimeloyl-D-alanyl-D-alanine in the cytosol. UDP-N-acetylmuramoyl-L-alanyl-D-glutamyl-meso-2,6-diaminopimeloyl-D-alanyl-D-alanine synthetase (EC 6.3.2.10), encoded by WP_055572850.1.
- Undecaprenyl phosphate + UDP-N-acetylmuramoyl-L-alanyl-D-glutamyl-meso-2,6-diaminopimeloyl-D-alanyl-D-alanine => Undecaprenyl-diphospho-N-acetylmuramoyl-L-alanyl-D-glutamyl-meso-2,6-diaminopimeloyl-D-alanyl-D-alanine + UMP in the cytosol. Phospho-N-acetylmuramoyl-pentapeptide-transferase (meso-2,6-diaminopimelate) (EC 2.7.8.13), encoded by WP_055572852.1.
- UDP-N-acetyl-D-glucosamine + Undecaprenyl-diphospho-N-acetylmuramoyl-L-alanyl-D-glutamyl-meso-2,6-diaminopimeloyl-D-alanyl-D-alanine => H+ + Undecaprenyl-diphospho-N-acetylmuramoyl-(N-acetylglucosamine)-L-ala-D-glu-meso-2,6-diaminopimeloyl-D-ala-D-ala + UDP in the cytosol. UDP-N-acetylglucosamine-N-acetylmuramyl-(pentapeptide)pyrophosphoryl-undecaprenol N-acetylglucosamine transferase (EC 2.4.1.227), encoded by WP_055572847.1.
- Undecaprenyl-diphospho-N-acetylmuramoyl-(N-acetylglucosamine)-L-ala-D-glu-meso-2,6-diaminopimeloyl-D-ala-D-ala [cytosol] <=> Undecaprenyl-diphospho-N-acetylmuramoyl-(N-acetylglucosamine)-L-ala-D-glu-meso-2,6-diaminopimeloyl-D-ala-D-ala [extracellular space]. PBP substrate translocator, encoded by WP_079104975.1.
- Two linked disacharide pentapeptide murein units (uncrosslinked, middle of chain) + Undecaprenyl-diphospho-N-acetylmuramoyl-(N-acetylglucosamine)-L-ala-D-glu-meso-2,6-diaminopimeloyl-D-ala-D-ala => H+ + Three linked disacharide pentapeptide murein units (uncrosslinked, middle of chain) + Undecaprenyl diphosphate in the extracellular space. Murein polymerizing transglycosylase 2 (three linked units), encoded by WP_055695714.1.
- Three linked disacharide pentapeptide murein units (uncrosslinked, middle of chain) => 2 D-Alanine + Three disacharide linked murein units (pentapeptide crosslinked tetrapeptide (A2pm->D-ala) tetrapeptide corsslinked tetrapeptide (A2pm->D-ala)) (middle of chain) in the extracellular space. Murein crosslinking transpeptidase 1A:(A2pm->D-ala) (periplasm), encoded by WP_055695714.1.
- H2O + Three disacharide linked murein units (pentapeptide crosslinked tetrapeptide (A2pm->D-ala) tetrapeptide corsslinked tetrapeptide (A2pm->D-ala)) (middle of chain) => D-Alanine + Three disacharide linked murein units (tetrapeptide crosslinked tetrapeptide (A2pm->D-ala) & tetrapeptide corsslinked tetrapeptide (A2pm->D-ala)) (middle of chain) in the extracellular space. Murein D,D-carboxypeptidase (murein5px4px4p) (periplasm) (EC 3.4.16.4), encoded by WP_055695465.1.
- 2 Undecaprenyl-diphospho-N-acetylmuramoyl-(N-acetylglucosamine)-L-ala-D-glu-meso-2,6-diaminopimeloyl-D-ala-D-ala => 2 H+ + Two linked disacharide pentapeptide murein units (uncrosslinked, middle of chain) + 2 Undecaprenyl diphosphate in the extracellular space. Murein polymerizing transglycosylase, encoded by WP_055695714.1.
- Two linked disacharide pentapeptide murein units (uncrosslinked, middle of chain) => D-Alanine + Two disacharide linked murein units, pentapeptide crosslinked tetrapeptide (A2pm->D-ala) (middle of chain) in the extracellular space. Murein crosslinking transpeptidase 1A:(A2pm->D-ala) (periplasm), encoded by WP_055695714.1.
- H2O + Two disacharide linked murein units, pentapeptide crosslinked tetrapeptide (A2pm->D-ala) (middle of chain) => D-Alanine + Two disacharide linked murein units, tetrapeptide corsslinked tetrapeptide (A2pm->D-ala) (middle of chain) in the extracellular space. Murein D,D-carboxypeptidase (murein5px4p) (periplasm) (EC 3.4.16.4), encoded by WP_055695465.1.
- Two linked disacharide pentapeptide murein units (uncrosslinked, middle of chain) => D-Alanyl-D-alanine + Two disacharide linked murein units, pentapeptide corsslinked tripeptide (A2pm->A2pm) (middle of chain) in the extracellular space. Murein crosslinking transpeptidase 1B:(A2pm->A2pm) (periplasm), encoded by WP_055695714.1.
- H2O + Two linked disacharide pentapeptide murein units (uncrosslinked, middle of chain) => D-Alanine + Two linked disacharide pentapeptide and tetrapeptide murein units (uncrosslinked, middle of chain) in the extracellular space. Murein D,D-carboxypeptidase (murein5p5p) (periplasm) (EC 3.4.16.4), encoded by WP_055695465.1.
- H2O + Two linked disacharide pentapeptide and tetrapeptide murein units (uncrosslinked, middle of chain) => D-Alanine + Two linked disacharide tetrapeptide murein units (uncrosslinked, middle of chain) in the extracellular space. Murein D,D-carboxypeptidase (murein5p4p) (periplasm) (EC 3.4.16.4), encoded by WP_055695465.1.
- ATP [cytosol] + CoA [cytosol] + Decanoate (n-C10:0) [periplasm] + H+ [periplasm] => AMP [cytosol] + Decanoyl-CoA (n-C10:0CoA) [cytosol] + H+ [cytosol] + Diphosphate [cytosol]. Fatty-acid-CoA ligase (decanoate transport via vectoral Co-A coupling), encoded by WP_055575120.1 or WP_055692986.1 or WP_055693463.1 or WP_055694221.1 or WP_055694947.1.
- Decanoyl-CoA (n-C10:0CoA) + H2O => CoA + Decanoate (n-C10:0) + H+ in the cytosol. Fatty-acid-CoA thioesterase (decanoate) (EC 3.1.2.2), encoded by WP_055574146.1.
- ATP [cytosol] + CoA [cytosol] + Dodecanoate (n-C12:0) [periplasm] + H+ [periplasm] => AMP [cytosol] + Dodecanoyl-CoA (n-C12:0CoA) [cytosol] + H+ [cytosol] + Diphosphate [cytosol]. Fatty-acid-CoA ligase (dodecanoate transport via vectoral Co-A coupling), encoded by WP_055575120.1 or WP_055692986.1 or WP_055693463.1 or WP_055694221.1 or WP_055694947.1.
- Dodecanoyl-CoA (n-C12:0CoA) + H2O => CoA + Dodecanoate (n-C12:0) + H+ in the cytosol. Fatty-acid-CoA thioesterase (dodecanoate) (EC 3.1.2.2), encoded by WP_055574146.1.
- ATP [cytosol] + CoA [cytosol] + H+ [periplasm] + Tetradecanoate (n-C14:0) [periplasm] => AMP [cytosol] + H+ [cytosol] + Diphosphate [cytosol] + Tetradecanoyl-CoA (n-C14:0CoA) [cytosol]. Fatty-acid-CoA ligase (tetradecanoate transport via vectoral Co-A coupling), encoded by WP_055575120.1 or WP_055692986.1 or WP_055693463.1 or WP_055694221.1 or WP_055694947.1.
- H2O + Tetradecanoyl-CoA (n-C14:0CoA) => CoA + H+ + Tetradecanoate (n-C14:0) in the cytosol. Fatty-acid-CoA thioesterase (tetradecanoate) (EC 3.1.2.2), encoded by WP_055574146.1.
- ATP [cytosol] + CoA [cytosol] + H+ [periplasm] + Tetradecenoate (n-C14:1) [periplasm] => AMP [cytosol] + H+ [cytosol] + Diphosphate [cytosol] + Tetradecenoyl-CoA (n-C14:1CoA) [cytosol]. Fatty-acid-CoA ligase (tetradecenoate transport via vectoral Co-A coupling), encoded by WP_055692986.1 or WP_055694221.1 or WP_055694947.1.
- H2O + Tetradecenoyl-CoA (n-C14:1CoA) => CoA + H+ + Tetradecenoate (n-C14:1) in the cytosol. Fatty-acid-CoA thioesterase (tetradecenoate), encoded by WP_055574146.1.
- ATP [cytosol] + CoA [cytosol] + H+ [periplasm] + Hexadecanoate (n-C16:0) [periplasm] => AMP [cytosol] + H+ [cytosol] + Palmitoyl-CoA (n-C16:0CoA) [cytosol] + Diphosphate [cytosol]. Fatty-acid-CoA ligase (hexadecanoate transport via vectoral Co-A coupling), encoded by WP_055575120.1 or WP_055692986.1 or WP_055693463.1 or WP_055694221.1 or WP_055694947.1.
- H2O + Palmitoyl-CoA (n-C16:0CoA) => CoA + H+ + Hexadecanoate (n-C16:0) in the cytosol. Fatty-acid-CoA thioesterase (hexadecanoate) (EC 3.1.2.22), encoded by WP_055574146.1.
- ATP [cytosol] + CoA [cytosol] + H+ [periplasm] + Hexadecenoate (n-C16:1) [periplasm] => AMP [cytosol] + H+ [cytosol] + Hexadecenoyl-CoA (n-C16:1CoA) [cytosol] + Diphosphate [cytosol]. Fatty-acid-CoA ligase (hexadecenoate transport via vectoral Co-A coupling), encoded by WP_055692986.1 or WP_055694221.1 or WP_055694947.1.
- H2O + Hexadecenoyl-CoA (n-C16:1CoA) => CoA + H+ + Hexadecenoate (n-C16:1) in the cytosol. Fatty-acid-CoA thioesterase (hexadecenoate), encoded by WP_055574146.1.
- ATP [cytosol] + CoA [cytosol] + H+ [periplasm] + Octadecanoate (n-C18:0) [periplasm] => AMP [cytosol] + H+ [cytosol] + Diphosphate [cytosol] + Stearoyl-CoA (n-C18:0CoA) [cytosol]. Fatty-acid-CoA ligase (octadecanoate transport via vectoral Co-A coupling), encoded by WP_055692986.1 or WP_055694221.1 or WP_055694947.1.
- H2O + Stearoyl-CoA (n-C18:0CoA) => CoA + H+ + Octadecanoate (n-C18:0) in the cytosol. Fatty-acid-CoA thioesterase (octadecanoate) (EC 3.1.2.2), encoded by WP_055574146.1.
- ATP [cytosol] + CoA [cytosol] + H+ [periplasm] + Octadecenoate (n-C18:1) [periplasm] => AMP [cytosol] + H+ [cytosol] + Octadecenoyl-CoA (n-C18:1CoA) [cytosol] + Diphosphate [cytosol]. Fatty-acid-CoA ligase (octadecenoate transport via vectoral Co-A coupling), encoded by WP_055692986.1 or WP_055694221.1 or WP_055694947.1.
- H2O + Octadecenoyl-CoA (n-C18:1CoA) => CoA + H+ + Octadecenoate (n-C18:1) in the cytosol. Fatty-acid-CoA thioesterase (octadecenoate), encoded by WP_055574146.1.
- ATP [cytosol] + CoA [cytosol] + H+ [periplasm] + Hexanoate (n-C6:0) [periplasm] => AMP [cytosol] + H+ [cytosol] + Hexanoyl-CoA (n-C6:0CoA) [cytosol] + Diphosphate [cytosol]. Fatty-acid-CoA ligase (hexanoate transport via vectoral Co-A coupling), encoded by WP_055575120.1 or WP_055692986.1 or WP_055693463.1 or WP_055694221.1 or WP_055694947.1.
- H2O + Hexanoyl-CoA (n-C6:0CoA) => CoA + H+ + Hexanoate (n-C6:0) in the cytosol. Fatty-acid-CoA thioesterase (hexanoate), encoded by WP_055574146.1.
- ATP [cytosol] + CoA [cytosol] + H+ [periplasm] + Octanoate (n-C8:0) [periplasm] => AMP [cytosol] + H+ [cytosol] + Octanoyl-CoA (n-C8:0CoA) [cytosol] + Diphosphate [cytosol]. Fatty-acid-CoA ligase (octanoate transport via vectoral Co-A coupling), encoded by WP_055575120.1 or WP_055692986.1 or WP_055693463.1 or WP_055694221.1 or WP_055694947.1.
- H2O + Octanoyl-CoA (n-C8:0CoA) => CoA + H+ + Octanoate (n-C8:0) in the cytosol. Fatty-acid-CoA thioesterase (octanoate), encoded by WP_055574146.1.
- Acetyl-CoA + D-Glucosamine 1-phosphate => N-Acetyl-D-glucosamine 1-phosphate + CoA + H+ in the cytosol. Glucosamine-1-phosphate N-acetyltransferase (EC 2.3.1.157), encoded by WP_055574418.1.
- N-Acetyl-D-glucosamine 1-phosphate + H+ + UTP => Diphosphate + UDP-N-acetyl-D-glucosamine in the cytosol. UDP-N-acetylglucosamine diphosphorylase (EC 2.7.7.23), encoded by WP_055574418.1.
- Phosphoenolpyruvate + UDP-N-acetyl-D-glucosamine => Phosphate + UDP-N-acetyl-3-O-(1-carboxyvinyl)-D-glucosamine in the cytosol. UDP-N-acetylglucosamine 1-carboxyvinyltransferase (EC 2.5.1.7), encoded by WP_055571522.1 or WP_055692915.1.
- H+ + NADPH + UDP-N-acetyl-3-O-(1-carboxyvinyl)-D-glucosamine => NADP+ + UDP-N-acetylmuramate in the cytosol. UDP-N-acetylenolpyruvoylglucosamine reductase (EC 1.3.1.98), encoded by WP_074994242.1.
- L-Alanine + ATP + UDP-N-acetylmuramate => ADP + H+ + Phosphate + UDP-N-acetylmuramoyl-L-alanine in the cytosol. UDP-N-acetylmuramoyl-L-alanine synthetase (EC 6.3.2.8), no gene assigned.
- ATP + D-Glutamate + UDP-N-acetylmuramoyl-L-alanine => ADP + H+ + Phosphate + UDP-N-acetylmuramoyl-L-alanyl-D-glutamate in the cytosol. UDP-N-acetylmuramoyl-L-alanyl-D-glutamate synthetase (EC 6.3.2.9), encoded by WP_055695194.1.
- Meso-2,6-Diaminoheptanedioate + ATP + UDP-N-acetylmuramoyl-L-alanyl-D-glutamate => ADP + H+ + Phosphate + UDP-N-acetylmuramoyl-L-alanyl-D-gamma-glutamyl-meso-2,6-diaminopimelate in the cytosol. UDP-N-acetylmuramoyl-L-alanyl-D-glutamyl-meso-2,6-diaminopimelate synthetase (EC 6.3.2.13), encoded by WP_055573890.1.
- CTP + D-Glucose 1-phosphate + H+ <=> Diphosphate + CDP-glucose in the cytosol. Alpha-D-glucose cytidylyltransferase (EC 2.7.7.33), no gene assigned.
- CDP-glucose => H2O + CDP-4-dehydro-6-deoxy-D-glucose in the cytosol. CDP glucose 4 6 dehydratase (EC 4.2.1.45), no gene assigned.
- H+ + NADH + CDP-4-dehydro-6-deoxy-D-glucose => H2O + NAD+ + CDP-4-dehydro-3-6-dideoxy-D-glucose in the cytosol. CDP 4 dehydro 6 deoxyglucose reductase, no gene assigned.
- H+ + NADH + CDP-4-dehydro-3-6-dideoxy-D-glucose => NAD+ + CDP-abequose in the cytosol. CDP abequose synthase, no gene assigned.
- CDP-abequose + Undecaprenyl diphosphate galactose-rhamnose-mannose => CDP + H+ + Undecaprenyl diphosphate galactose-rhamnose-mannose-abequose in the cytosol. Abequosyl transferase, no gene assigned.
- Acetyl-CoA + Undecaprenyl diphosphate galactose-rhamnose-mannose-abequose => CoA + Undecaprenyl diphosphate galactose-rhamnose-mannose-abequose-acetyl in the cytosol. O-antigen Acetyl-Transferase, no gene assigned.
- DTTP + D-Glucose 1-phosphate + H+ => DTDPglucose + Diphosphate in the cytosol. Glucose-1-phosphate thymidylyltransferase (EC 2.7.7.24), no gene assigned.
- DTDPglucose => DTDP-4-dehydro-6-deoxy-D-glucose + H2O in the cytosol. DTDPglucose 4,6-dehydratase (EC 4.2.1.46), encoded by WP_055695934.1 or WP_079104793.1.
- DTDP-4-dehydro-6-deoxy-D-glucose => DTDP-4-dehydro-6-deoxy-L-mannose in the cytosol. DTDP-4-dehydrorhamnose 3,5-epimerase (EC 5.1.3.13), encoded by WP_055571775.1.
- DTDP-4-dehydro-6-deoxy-L-mannose + H+ + NADPH => DTDP-L-rhamnose + NADP+ in the cytosol. DTDP-4-dehydrorhamnose reductase (EC 1.1.1.133), encoded by WP_055695933.1.
- DTDP-L-rhamnose + Undecaprenyl diphosphate galactose => DTDP + H+ + Undecaprenyl diphosphate galactose-rhamnose in the cytosol. Rhamnosyl transferase, no gene assigned.
- GDP-D-mannose + Undecaprenyl diphosphate galactose-rhamnose => GDP + H+ + Undecaprenyl diphosphate galactose-rhamnose-mannose in the cytosol. Mannosyl transferase, no gene assigned.
- D-Glucose 1-phosphate + H+ + UTP => Diphosphate + UDPglucose in the cytosol. UTP-glucose-1-phosphate uridylyltransferase (irreversible) (EC 2.7.7.9), encoded by WP_055571779.1 or WP_055572781.1.
- H2O + 2 NAD+ + UDPglucose => 3 H+ + 2 NADH + UDP-D-glucuronate in the cytosol. UDPglucose 6-dehydrogenase (EC 1.1.1.22), encoded by WP_055694315.1 or WP_055695000.1.
- D-Fructose 6-phosphate + L-Glutamine => D-Glucosamine 6-phosphate + L-Glutamate in the cytosol. Glutamine-fructose-6-phosphate transaminase (EC 2.6.1.16), encoded by WP_055693287.1 or WP_055695215.1.
- D-Glutamate <=> L-Glutamate in the cytosol. Glutamate racemase (EC 5.1.1.3), no gene assigned.
- H2O + Two linked disacharide pentapeptide and tripeptide murein units (uncrosslinked, middle of chain) => D-Alanine + Two linked disacharide tetrapeptide and tripeptide murein units (uncrosslinked, middle of chain) in the extracellular space. Murein D,D-carboxypeptidase (murein5p3p) (periplasm) (EC 3.4.16.4), encoded by WP_055695465.1.
- H2O + 1D-myo-Inositol 1-phosphate => Myo-Inositol + Phosphate in the cytosol. Myo-inositol 1-phosphatase (EC 3.1.3.25), encoded by WP_055570295.1 or WP_055571352.1.
- H2O + Undecaprenyl diphosphate => H+ + Phosphate + Undecaprenyl phosphate in the cytosol. Undecaprenyl-diphosphatase, encoded by WP_055570478.1 or WP_055693340.1.
- 2 H+ + Undecaprenyl phosphate + UDPgalactose => UMP + Undecaprenyl diphosphate galactose in the cytosol. Undecaprenol-phosphate galactosephosphotransferase, no gene assigned.
- GDP-D-mannose + H2O => GMP + 2 H+ + D-Mannose 1-phosphate in the cytosol. GDP-mannose phyrophosphatase (EC 3.6.1.21), no gene assigned.
- GDP + H+ + D-Mannose 1-phosphate => GDP-D-mannose + Phosphate in the cytosol. Mannose-1-phosphate guanylyltransferase (GDP) (EC 2.7.7.22), encoded by WP_055695662.1.

Genes: WP_055571854.1, WP_055574141.1, WP_055574900.1, WP_055693467.1, WP_055572731.1, WP_055573186.1, WP_055693226.1, WP_055696316.1, WP_055574594.1, WP_055694221.1, WP_055573192.1, WP_055693255.1, WP_055694088.1, WP_055695193.1, WP_055574146.1, WP_055575120.1, WP_055692986.1, WP_055693463.1, WP_055694947.1, WP_055574418.1, WP_055571779.1, WP_055572781.1, WP_055693287.1, WP_055695215.1, WP_055695662.1, WP_055695714.1, WP_055695465.1, WP_055570295.1, WP_055571352.1, WP_055572852.1, WP_055571775.1, WP_055695933.1, WP_055695934.1, WP_079104793.1, WP_055573890.1, WP_079104975.1, WP_055571522.1, WP_055692915.1, WP_055572847.1, WP_055695194.1, WP_074994242.1, WP_055570478.1, WP_055693340.1, WP_055694315.1, WP_055695000.1, WP_055572850.1